One subsystem of 16bestgem Nannochloropsis gaditana, a genome-scale metabolic model of Microchloropsis gaditana: 5 reactions and 22 genes.

1. (Z)-hexadec-11-enoyl-[acyl-carrier protein]:malonyl-[acyl-carrier protein] C-acyltransferase (decarboxylating)
   a palmitoleoyl-[acp] + a malonyl-[acp] + H+ -> an (11Z)-3-oxooctadec-11-enoyl-[acp] + CO2 + a soluble [acyl-carrier protein]  (cytosol)
   Genes: (Naga_100004g8) or (Naga_100002g173) or (Naga_101877g1) or (Naga_100093g2)

2. 3-oxo-cis-vaccenoyl-[acyl-carrier protein] reductase
   an (11Z)-3-oxooctadec-11-enoyl-[acp] + NADPH + H+ -> a (3R,11Z)-3-hydroxyoctadec-11-enoyl-[acp] + NADP+  (cytosol)
   Genes: (Naga_100966g2 and Naga_101243g1) or (Naga_100037g12) or (Naga_101735g1) or (Naga_101243g1) or (Naga_100966g2) or (Naga_102434g1) or (Naga_100034g21)

3. 3-hydroxy-cis-vaccenoyl-[acyl-carrier protein] dehydratase
   a (3R,11Z)-3-hydroxyoctadec-11-enoyl-[acp] -> a (2E,11Z)-octadeca-2,11-dienoyl-[acp] + H2O  (cytosol)
   Genes: Naga_100113g7

4. RXN-9558
   a (2E,11Z)-octadeca-2,11-dienoyl-[acp] + NADH + H+ -> a cis-vaccenoyl-[acp] + NAD+  (cytosol)
   Genes: (Naga_100016g22) or (Naga_101525g2 and Naga_101053g1) or (Naga_100485g3) or (Naga_100238g1) or (Naga_101053g1) or (Naga_100001g171)

5. RXN-9555
   a cis-vaccenoyl-[acp] + H2O -> cis-vaccenate + a soluble [acyl-carrier protein] + H+  (cytosol)
   Genes: (Naga_100113g10) or (Naga_100017g31) or (Naga_100884g2) or (Naga_100884g2 and Naga_100017g31 and Naga_100211g2) or (Naga_100782g1) or (Naga_100884g2 and Naga_100017g31 and Naga_100211g2 and Naga_100782g1)

Subsystem: cis-vaccenate biosynthesis